Amino acid metabolism > degradation > branched-chain amino acid > valine
Lactuca sativa, MapMan bin assignment (PLAZA 5.0)

Identifier: 4.2.7.6
Parent bin: Amino acid metabolism > degradation > branched-chain amino acid
Child terms with annotated genes: Amino acid metabolism > degradation > branched-chain amino acid > valine > 3-hydroxyisobutyrate dehydrogenase (1); Amino acid metabolism > degradation > branched-chain amino acid > valine > methylmalonate-semialdehyde dehydrogenase (2)

Amino acid metabolism > degradation > branched-chain amino acid > valine > 3-hydroxyisobutyrate dehydrogenase (1):
Lsat_1_v5_gn_5_159560

Amino acid metabolism > degradation > branched-chain amino acid > valine > methylmalonate-semialdehyde dehydrogenase (2):
- Lsat_1_v5_gn_7_83520
- Lsat_1_v5_gn_5_110441
